UMP biosynthesis via salvage pathway in Pseudomonas azotoformans

Class: Pyrimidine metabolism. Proteins placed by automatic annotation (unreviewed entries).

Sub-pathway: UMP from uracil
Step 1 of 1: uracil phosphoribosyltransferase (EC 2.4.2.9). Genes: upp (BLL37_25360, A0A1V2J7U6)
  UMP + diphosphate = 5-phospho-alpha-D-ribose 1-diphosphate + uracil [RHEA:13017]
